Organism: Brassica napus
Source: MapMan bin assignment (PLAZA 5.0)

Nicotinate transporter (4):
A01p40470 A03p38000 C01p52060 C03p46080

Organic cation transporter (33):
C01p52060, C05p14570, A06p12290, C06p53290, C05p14550, A01p40470, C06p53300, A07p44440, C02p36560, C02p22120, A02p22770, C06p47360, C02p30850, C05p14540, A05p28130, A08p31350, C05p14530, A07p39170, A02p13750, A07p27160, C05p14520, A02p18620, C06p29910, C05p43580, C05p14580,
A07p44480, A06p12300, C06p53250, A02p22790, C08p17470, C05p14590, C02p36600, C02p30830

MapMan bin: Solute transport > carrier-mediated transport > MFS superfamily > OCT family
Identifier: 24.2.2.3
Parent bin: Solute transport > carrier-mediated transport > MFS superfamily
Child terms with annotated genes: Solute transport > carrier-mediated transport > MFS superfamily > OCT family > nicotinate transporter (NiaP) (4); Solute transport > carrier-mediated transport > MFS superfamily > OCT family > organic cation transporter (OCT) (33)
